Organism: Thermosynechococcus vestitus BP-1. Proteins placed by automatic annotation (unreviewed entries).

Member: glutamate racemase (EC 5.1.1.3). Genes: murI (tlr0461, Q8DLM3)
  L-glutamate = D-glutamate [RHEA:12813]
Member: peptidoglycan glycosyltransferase (EC 2.4.99.28). Genes: rodA (tlr1583, Q8DIK2)
  [GlcNAc-(1->4)-Mur2Ac(oyl-L-Ala-gamma-D-Glu-L-Lys-D-Ala-D-Ala)](n)-di-trans,octa-cis-undecaprenyl diphosphate + beta-D-GlcNAc-(1->4)-Mur2Ac(oyl-L-Ala-gamma-D-Glu-L-Lys-D-Ala-D-Ala)-di-trans,octa-cis-undecaprenyl diphosphate = [GlcNAc-(1->4)-Mur2Ac(oyl-L-Ala-gamma-D-Glu-L-Lys-D-Ala-D-Ala)](n+1)-di-trans,octa-cis-undecaprenyl diphosphate + di-trans,octa-cis-undecaprenyl diphosphate + H(+) [RHEA:23708]
Member: UDP-N-acetylmuramoyl-tripeptide--D-alanyl-D-alanine ligase (EC 6.3.2.10). Genes: murF (Q8DIM9)
  D-alanyl-D-alanine + UDP-N-acetyl-alpha-D-muramoyl-L-alanyl-gamma-D-glutamyl-meso-2,6-diaminopimelate + ATP = UDP-N-acetyl-alpha-D-muramoyl-L-alanyl-gamma-D-glutamyl-meso-2,6-diaminopimeloyl-D-alanyl-D-alanine + ADP + phosphate + H(+) [RHEA:28374]
Other members. Genes: murJ (tll2350, Q8DGG7), tsr0688 (Q8DL11), tsr0686 (Q8DL13)

Pathway: peptidoglycan biosynthesis (cell wall biogenesis) in Thermosynechococcus vestitus BP-1.
